Glycolysis in Acetobacter orleanensis

Class: Carbohydrate degradation. Proteins placed by automatic annotation (unreviewed entries).

Sub-pathway: D-glyceraldehyde 3-phosphate and glycerone phosphate from D-glucose
Step 2 of 4: glucose-6-phosphate isomerase (EC 5.3.1.9). Genes: tal (AOR01nite_21170, A0A4Y3TRK2)
  alpha-D-glucose 6-phosphate = beta-D-fructose 6-phosphate [RHEA:11816]

Sub-pathway: D-glyceraldehyde 3-phosphate from glycerone phosphate
Step 1 of 1: triose-phosphate isomerase (EC 5.3.1.1). Genes: cbbJ (AOR01nite_00630, A0A4Y3TH37)
  D-glyceraldehyde 3-phosphate = dihydroxyacetone phosphate [RHEA:18585]

Sub-pathway: pyruvate from D-glyceraldehyde 3-phosphate
Step 2 of 5: phosphoglycerate kinase (EC 2.7.2.3). Genes: pgk (AOR01nite_09640, A0A4Y3TN75)
  (2R)-3-phosphoglycerate + ATP = (2R)-3-phospho-glyceroyl phosphate + ADP [RHEA:14801]
Step 3 of 5: phosphoglycerate mutase (2,3-diphosphoglycerate-dependent) (EC 5.4.2.11); phosphoglycerate mutase (2,3-diphosphoglycerate-independent) (EC 5.4.2.12). Genes: gpmI (AOR01nite_03260, A0A4Y3TK58)
  (2R)-2-phosphoglycerate = (2R)-3-phosphoglycerate [RHEA:15901]
Step 4 of 5: phosphopyruvate hydratase (EC 4.2.1.11). Genes: eno (AOR01nite_01990, A0A4Y3TIC9)
  (2R)-2-phosphoglycerate = phosphoenolpyruvate + H2O [RHEA:10164]
Step 5 of 5: pyruvate kinase (EC 2.7.1.40). Genes: AOR01nite_07730 (A0A4Y3TIZ9)
  pyruvate + ATP = phosphoenolpyruvate + ADP + H(+) [RHEA:18157]
